Pathway: Galactose metabolism - Rouxiella badensis subsp. acadiensis
KEGG pathway rbad00052
Organism: Rouxiella badensis subsp. acadiensis (Prokaryotes > Bacteria > Enterobacteria > Rouxiella)
The steps and any description are KEGG's general ones. This genome's genes are matched to them by orthology.
Class: Metabolism > Carbohydrate metabolism

Galactose degradation, Leloir pathway, galactose => alpha-D-glucose-1P (module M00632, complete in this genome):
1) D-Galactose <=> alpha-D-Galactose (R10619, EC 5.1.3.3). Catalysed by aldose 1-epimerase: galM (H2866_13675).
2) alpha-D-Galactose => alpha-D-Galactose 1-phosphate. ATP + alpha-D-Galactose <=> ADP + alpha-D-Galactose 1-phosphate (R01092, EC 2.7.1.6). Catalysed by galactokinase: galK (H2866_13680).
3) alpha-D-Galactose 1-phosphate + UDP-glucose <=> UDP-alpha-D-galactose + D-Glucose 1-phosphate. UDP-glucose + alpha-D-Galactose 1-phosphate <=> D-Glucose 1-phosphate + UDP-alpha-D-galactose (R00955, EC 2.7.7.12). Catalysed by UDPglucose--hexose-1-phosphate uridylyltransferase: galT (H2866_13685).
4) UDP-alpha-D-galactose <=> UDP-glucose. UDP-glucose <=> UDP-alpha-D-galactose (R00291, EC 5.1.3.2). Catalysed by UDP-glucose 4-epimerase: galE (H2866_13690).

Further reactions:
- UDP-alpha-D-galactose <=> UDP-alpha-D-galactofuranose (R00505, EC 5.4.99.9). Catalysed by UDP-galactopyranose mutase: glf (H2866_20935).
- D-Tagatose 6-phosphate <=> D-Tagatose 1,6-bisphosphate. D-Tagatose 6-phosphate + ATP <=> D-Tagatose 1,6-bisphosphate + ADP (R03236, EC 2.7.1.11). Catalysed by 6-phosphofructokinase 1: pfkA (H2866_08580).
- D-Tagatose 1,6-bisphosphate <=> Glycerone phosphate + D-Glyceraldehyde 3-phosphate (R01069, EC 4.1.2.40). Catalysed by tagatose 1,6-diphosphate aldolase GatY/KbaY: H2866_05045; D-tagatose-1,6-bisphosphate aldolase subunit GatZ/KbaZ: H2866_05035.
- D-Tagatose 6-phosphate <=> D-Tagatose 1,6-bisphosphate. CTP + D-Tagatose 6-phosphate <=> CDP + D-Tagatose 1,6-bisphosphate (R03237, EC 2.7.1.11). Catalysed by 6-phosphofructokinase 1: pfkA.
- D-Tagatose 6-phosphate <=> D-Tagatose 1,6-bisphosphate. UTP + D-Tagatose 6-phosphate <=> UDP + D-Tagatose 1,6-bisphosphate (R03238, EC 2.7.1.11). Catalysed by 6-phosphofructokinase 1: pfkA.
- D-Tagatose 6-phosphate <=> D-Tagatose 1,6-bisphosphate. ITP + D-Tagatose 6-phosphate <=> IDP + D-Tagatose 1,6-bisphosphate (R03239, EC 2.7.1.11). Catalysed by 6-phosphofructokinase 1: pfkA.
- D-Galactose <=> D-Tagatose (R13545, EC 5.3.1.4). Catalysed by L-arabinose isomerase: araA (H2866_19780).
- Lactose => alpha-D-Glucose + D-Galactose. Lactose + H2O <=> alpha-D-Glucose + D-Galactose (R01678, EC 3.2.1.23). Catalysed by beta-galactosidase: H2866_04700.
- alpha-D-Glucose <=> alpha-D-Glucose 6-phosphate. ATP + alpha-D-Glucose <=> ADP + alpha-D-Glucose 6-phosphate (R01786, EC 2.7.1.2). Catalysed by glucokinase: glk (H2866_01950).
- Galactan => D-Galactose. Galactan + H2O <=> D-Galactose + Galactan (R01105, EC 3.2.1.23). Catalysed by beta-galactosidase: H2866_04700; beta-galactosidase: H2866_04920.
- alpha-D-Galactosyl-(1->3)-1D-myo-inositol <=> D-Galactose + myo-Inositol. alpha-D-Galactosyl-(1->3)-1D-myo-inositol + H2O <=> myo-Inositol + D-Galactose (R01194, EC 3.2.1.22). Catalysed by alpha-galactosidase: H2866_20050.
- Raffinose => Sucrose. Raffinose + H2O <=> D-Galactose + Sucrose (R01103, EC 3.2.1.22). Catalysed by alpha-galactosidase: H2866_20050.
- Sucrose => D-Glucose + D-Fructose. Sucrose + H2O <=> D-Fructose + D-Glucose (R00801, EC 3.2.1.20, 3.2.1.26). Catalysed by alpha-glucosidase: H2866_02670, H2866_17840; beta-fructofuranosidase: H2866_17855, H2866_22310.
- Raffinose => Melibiose. Raffinose + H2O <=> Melibiose + D-Fructose (R02410, EC 3.2.1.26). Catalysed by beta-fructofuranosidase: H2866_17855, H2866_22310.
- Melibiose => D-Galactose + D-Glucose. Melibiose + H2O <=> D-Galactose + D-Glucose (R01101, EC 3.2.1.22). Catalysed by alpha-galactosidase: H2866_20050.
- Stachyose => D-Galactose + Raffinose. Stachyose + H2O <=> Raffinose + D-Galactose (R03634, EC 3.2.1.22). Catalysed by alpha-galactosidase: H2866_20050.
- Stachyose => D-Gal alpha 1->6D-Gal alpha 1->6D-Glucose. Stachyose + H2O <=> D-Gal alpha 1->6D-Gal alpha 1->6D-Glucose + D-Fructose (R03635, EC 3.2.1.26). Catalysed by beta-fructofuranosidase: H2866_17855, H2866_22310.
- D-Gal alpha 1->6D-Gal alpha 1->6D-Glucose => Melibiose + D-Galactose. D-Gal alpha 1->6D-Gal alpha 1->6D-Glucose + H2O <=> D-Galactose + Melibiose (R05549, EC 3.2.1.22). Catalysed by alpha-galactosidase: H2866_20050.
- D-Glucose 1-phosphate <=> UDP-glucose. UTP + D-Glucose 1-phosphate <=> Diphosphate + UDP-glucose (R00289, EC 2.7.7.9). Catalysed by UTP--glucose-1-phosphate uridylyltransferase: galU (H2866_20955).
- D-Glucose 1-phosphate <=> alpha-D-Glucose 6-phosphate (R00959, EC 5.4.2.2). Catalysed by phosphoglucomutase: pgm (H2866_13410).
- 3-beta-D-Galactosyl-sn-glycerol <=> Glycerol + D-Galactose. 3-beta-D-Galactosyl-sn-glycerol + H2O <=> D-Galactose + Glycerol (R01104, EC 3.2.1.22). Catalysed by alpha-galactosidase: H2866_20050.
- Epimelibiose <=> D-Mannose + D-Galactose. Epimelibiose + H2O <=> D-Mannose + D-Galactose (R01329, EC 3.2.1.22). Catalysed by alpha-galactosidase: H2866_20050.
- Melibiitol <=> D-Sorbitol + D-Galactose. Melibiitol + H2O <=> D-Sorbitol + D-Galactose (R02926, EC 3.2.1.22). Catalysed by alpha-galactosidase: H2866_20050.
- D-Galactosamine 6-phosphate => D-Tagatose 6-phosphate. D-Galactosamine 6-phosphate + H2O <=> D-Tagatose 6-phosphate + Ammonia (R08365, EC 3.5.99.-). Catalysed by D-galactosamine 6-phosphate deaminase/isomerase: H2866_05040.

Modules complete in this genome:
- Galactose degradation, Leloir pathway, galactose => alpha-D-glucose-1P (M00632)
- UDP-Gal biosynthesis, Gal => UDP-Gal (M00554)
- UDP-Galf biosynthesis, UDP-Glc => UDP-Galf (M01004)
